# Amino sugar and nucleotide sugar metabolism - Rahnella inusitata
KEGG pathway riu00520
Organism: Rahnella inusitata (Prokaryotes > Bacteria > Enterobacteria > Rahnella)
Derived from the reference map by orthology, which does not show that the pathway is active here.
Class: Metabolism > Glycan biosynthesis and metabolism

## UDP-MurNAc biosynthesis, Fru-6P => UDP-MurNAc (module M00995, complete in this genome)
1. D-Fructose 6-phosphate => D-Glucosamine 6-phosphate. L-Glutamine + D-Fructose 6-phosphate <=> L-Glutamate + D-Glucosamine 6-phosphate (R00768, EC 2.6.1.16). Catalysed by glutamine---fructose-6-phosphate transaminase (isomerizing): glmS (I2123_01950).
2. D-Glucosamine 6-phosphate <=> alpha-D-Glucosamine 1-phosphate. alpha-D-Glucosamine 1-phosphate <=> D-Glucosamine 6-phosphate (R02060, EC 5.4.2.10). Catalysed by phosphoglucosamine mutase: glmM (I2123_04475).
3. alpha-D-Glucosamine 1-phosphate => N-Acetyl-alpha-D-glucosamine 1-phosphate. Acetyl-CoA + alpha-D-Glucosamine 1-phosphate <=> CoA + N-Acetyl-alpha-D-glucosamine 1-phosphate (R05332, EC 2.3.1.157). Catalysed by bifunctional UDP-N-acetylglucosamine pyrophosphorylase / glucosamine-1-phosphate N-acetyltransferase: glmU (I2123_01945).
4. N-Acetyl-alpha-D-glucosamine 1-phosphate => UDP-N-acetyl-alpha-D-glucosamine. UTP + N-Acetyl-alpha-D-glucosamine 1-phosphate <=> Diphosphate + UDP-N-acetyl-alpha-D-glucosamine (R00416, EC 2.7.7.23). Catalysed by bifunctional UDP-N-acetylglucosamine pyrophosphorylase / glucosamine-1-phosphate N-acetyltransferase: glmU.
5. UDP-N-acetyl-alpha-D-glucosamine => UDP-N-acetyl-3-(1-carboxyvinyl)-D-glucosamine. Phosphoenolpyruvate + UDP-N-acetyl-alpha-D-glucosamine <=> UDP-N-acetyl-3-(1-carboxyvinyl)-D-glucosamine + Orthophosphate (R00660, EC 2.5.1.7). Catalysed by UDP-N-acetylglucosamine 1-carboxyvinyltransferase: murA (I2123_21380).
6. UDP-N-acetyl-3-(1-carboxyvinyl)-D-glucosamine => UDP-N-acetylmuramate. UDP-N-acetylmuramate + NAD+ <=> UDP-N-acetyl-3-(1-carboxyvinyl)-D-glucosamine + NADH + H+ (R03191, EC 1.3.1.98). Catalysed by UDP-N-acetylmuramate dehydrogenase: murB (I2123_00400). Alternatively: UDP-N-acetylmuramate + NADP+ <=> UDP-N-acetyl-3-(1-carboxyvinyl)-D-glucosamine + NADPH + H+ (R03192, EC 1.3.1.98). Catalysed by UDP-N-acetylmuramate dehydrogenase: murB.

## UDP-Glc biosynthesis, Glc => UDP-Glc (module M00549, complete in this genome)
1. alpha-D-Glucose => alpha-D-Glucose 6-phosphate. ATP + alpha-D-Glucose <=> ADP + alpha-D-Glucose 6-phosphate (R01786, EC 2.7.1.2). Catalysed by glucokinase: glk (I2123_07715).
2. alpha-D-Glucose 6-phosphate <=> D-Glucose 1-phosphate. D-Glucose 1-phosphate <=> alpha-D-Glucose 6-phosphate (R00959, EC 5.4.2.2). Catalysed by phosphoglucomutase: pgm (I2123_17535).
3. D-Glucose 1-phosphate <=> UDP-glucose. UTP + D-Glucose 1-phosphate <=> Diphosphate + UDP-glucose (R00289, EC 2.7.7.9). Catalysed by UTP--glucose-1-phosphate uridylyltransferase: galU (I2123_15040).

## GDP-Man biosynthesis, Fru-6P => GDP-Man (module M01000, complete in this genome)
1. D-Fructose 6-phosphate <=> D-Mannose 6-phosphate. D-Mannose 6-phosphate <=> D-Fructose 6-phosphate (R00772, EC 5.3.1.8). Catalysed by mannose-6-phosphate isomerase: manA (I2123_12770).
2. D-Mannose 6-phosphate <=> D-Mannose 1-phosphate (R01818, EC 5.4.2.8). Catalysed by phosphomannomutase: cpsG (I2123_19635).
3. D-Mannose 1-phosphate <=> GDP-mannose. GTP + D-Mannose 1-phosphate <=> Diphosphate + GDP-mannose (R00885, EC 2.7.7.13). Catalysed by mannose-1-phosphate guanylyltransferase: I2123_19640.

## UDP-Gal biosynthesis, Gal => UDP-Gal (module M00554, complete in this genome)
1. alpha-D-Galactose => alpha-D-Galactose 1-phosphate. ATP + alpha-D-Galactose <=> ADP + alpha-D-Galactose 1-phosphate (R01092, EC 2.7.1.6). Catalysed by galactokinase: galK (I2123_17255).
2. alpha-D-Galactose 1-phosphate <=> UDP-alpha-D-galactose. UDP-glucose + alpha-D-Galactose 1-phosphate <=> D-Glucose 1-phosphate + UDP-alpha-D-galactose (R00955, EC 2.7.7.12). Catalysed by UDPglucose--hexose-1-phosphate uridylyltransferase: galT (I2123_17250).

## UDP-GlcA/GalA biosynthesis, UDP-Glc => UDP-GlcA => UDP-GalA (module M00999, complete in this genome)
1. UDP-glucose => UDP-glucuronate. UDP-glucose + H2O + 2 NAD+ <=> UDP-glucuronate + 2 NADH + 2 H+ (R00286, EC 1.1.1.22). Catalysed by UDPglucose 6-dehydrogenase: I2123_14700.
2. UDP-glucuronate <=> UDP-D-galacturonate (R01385, EC 5.1.3.6). Catalysed by UDP-glucuronate 4-epimerase: I2123_14695.

## Further reactions
  1,6-Anhydro-N-acetyl-beta-muramate => N-Acetylmuramic acid 6-phosphate. ATP + 1,6-Anhydro-N-acetyl-beta-muramate + H2O <=> ADP + N-Acetylmuramic acid 6-phosphate (R12755, EC 2.7.1.170). Catalysed by anhydro-N-acetylmuramic acid kinase: anmK (I2123_10540).
  UDP-glucose <=> UDP-alpha-D-galactose (R00291, EC 5.1.3.2). Catalysed by UDP-glucose 4-epimerase: galE (I2123_17245).
  D-Glucosamine 6-phosphate => D-Fructose 6-phosphate. D-Glucosamine 6-phosphate + H2O <=> D-Fructose 6-phosphate + Ammonia (R00765, EC 3.5.99.6). Catalysed by glucosamine-6-phosphate deaminase: nagB (I2123_17590).
  UDP-N-acetyl-alpha-D-glucosamine <=> UDP-N-acetyl-D-mannosamine (R00420, EC 5.1.3.14). Catalysed by UDP-N-acetylglucosamine 2-epimerase (non-hydrolysing): wecB (I2123_00895).
  N-Acetyl-D-mannosamine => N-Acetyl-D-mannosamine 6-phosphate. ATP + N-Acetyl-D-mannosamine <=> ADP + N-Acetyl-D-mannosamine 6-phosphate (R02705, EC 2.7.1.60). Catalysed by N-acylmannosamine kinase: I2123_21320.
  N-Acetyl-D-mannosamine 6-phosphate <=> N-Acetyl-D-glucosamine 6-phosphate. N-Acetyl-D-glucosamine 6-phosphate <=> N-Acetyl-D-mannosamine 6-phosphate (R02087, EC 5.1.3.9). Catalysed by N-acylglucosamine-6-phosphate 2-epimerase: I2123_05310.
  N-Acetyl-D-glucosamine 6-phosphate => D-Glucosamine 6-phosphate. N-Acetyl-D-glucosamine 6-phosphate + H2O <=> D-Glucosamine 6-phosphate + Acetate (R02059, EC 3.5.1.25). Catalysed by N-acetylglucosamine-6-phosphate deacetylase: nagA (I2123_17595).
  N-Acetyl-D-glucosamine => N-Acetyl-D-glucosamine 6-phosphate. Protein N(pi)-phospho-L-histidine + N-Acetyl-D-glucosamine <=> Protein histidine + N-Acetyl-D-glucosamine 6-phosphate (R05199, EC 2.7.1.193). Catalysed by sugar PTS system EIIA component: crr (I2123_07555); N-acetylglucosamine PTS system EIICBA or EIICB component: nagE (I2123_17585).
  Chitobiose => N-Acetyl-D-glucosamine. Chitobiose + H2O <=> 2 N-Acetyl-D-glucosamine (R00022, EC 3.2.1.52). Catalysed by beta-N-acetylhexosaminidase: nagZ (I2123_09530); hexosaminidase: I2123_04680.
  N-Acetylmuramic acid 6-phosphate <=> N-Acetyl-D-glucosamine 6-phosphate. (R)-Lactate + N-Acetyl-D-glucosamine 6-phosphate <=> N-Acetylmuramic acid 6-phosphate + H2O (R08555, EC 4.2.1.126). Catalysed by N-acetylmuramic acid 6-phosphate etherase: murQ (I2123_19050).
  N-Acetylmuramate => N-Acetylmuramic acid 6-phosphate. N-Acetylmuramate + Protein N(pi)-phospho-L-histidine <=> N-Acetylmuramic acid 6-phosphate + Protein histidine (R08559, EC 2.7.1.192). Catalysed by sugar PTS system EIIA component: crr.
  alpha-D-Glucose 6-phosphate <=> beta-D-Fructose 6-phosphate (R02740, EC 5.3.1.9). Catalysed by glucose-6-phosphate isomerase: pgi (I2123_00140).
  alpha-D-Glucose 6-phosphate <=> D-Fructose 6-phosphate (R13199, EC 5.3.1.9). Catalysed by glucose-6-phosphate isomerase: pgi.
  D-Glucose 1-phosphate <=> ADP-glucose. ATP + D-Glucose 1-phosphate <=> Diphosphate + ADP-glucose (R00948, EC 2.7.7.27). Catalysed by glucose-1-phosphate adenylyltransferase: glgC (I2123_03355).
  D-Glucose 1-phosphate => dTDP-glucose. dTTP + D-Glucose 1-phosphate <=> Diphosphate + dTDP-glucose (R02328, EC 2.7.7.24). Catalysed by glucose-1-phosphate thymidylyltransferase: rfbA (I2123_15020).
  D-Mannose => D-Mannose 6-phosphate. Protein N(pi)-phospho-L-histidine + D-Mannose <=> Protein histidine + D-Mannose 6-phosphate (R02630, EC 2.7.1.191). Catalysed by mannose PTS system EIIAB component: manX (I2123_09780); mannose PTS system EIIC component: I2123_09775; mannose PTS system EIID component: I2123_09770.
  D-Fructose => D-Fructose 6-phosphate. ATP + D-Fructose <=> ADP + D-Fructose 6-phosphate (R00760, EC 2.7.1.4). Catalysed by fructokinase: mak (I2123_18930), I2123_22050.
  D-Glucose => alpha-D-Glucose 6-phosphate. Protein N(pi)-phospho-L-histidine + D-Glucose <=> Protein histidine + alpha-D-Glucose 6-phosphate (R02738, EC 2.7.1.199). Catalysed by sugar PTS system EIIA component: crr; glucose PTS system EIICB or EIICBA component: ptsG (I2123_09505); maltose/glucose PTS system EIICB component: I2123_05305, I2123_06010, I2123_12600.

## Modules complete in this genome
  UDP-Glc biosynthesis, Glc => UDP-Glc (M00549)
  UDP-Gal biosynthesis, Gal => UDP-Gal (M00554)
  UDP-GlcNAc biosynthesis, prokaryotes, Fru-6P => UDP-GlcNAc (M00909)
  UDP-MurNAc biosynthesis, Fru-6P => UDP-MurNAc (M00995)
  UDP-GlcA/GalA biosynthesis, UDP-Glc => UDP-GlcA => UDP-GalA (M00999)
  GDP-Man biosynthesis, Fru-6P => GDP-Man (M01000)
